A KEGG organism pathway
Organism: Desulfobacter hydrogenophilus (Prokaryotes > Bacteria > Thermodesulfobacteriota > Desulfobacter)
Derived from the reference map by orthology, which does not show that the pathway is active here.
Only part of this genome's gene assignments is listed here.

Reactions:
3-Hydroxyanthranilate => Cinnavalininate. 2 3-Hydroxyanthranilate + 4 Oxygen <=> Cinnavalininate + 2 Superoxide + 2 Hydrogen peroxide + 2 H+ (R02670, EC 1.11.1.21, 1.11.1.6). Catalysed by catalase: EYB58_06775; catalase-peroxidase: katG (EYB58_19870).
2-Oxoadipate => Glutaryl-CoA. 2-Oxoadipate + CoA + NAD+ <=> Glutaryl-CoA + CO2 + NADH + H+ (R01933, EC 1.2.1.-). Catalysed by dihydrolipoyl dehydrogenase: EYB58_10105, lpdA (EYB58_16375).
Acetoacetyl-CoA => Acetyl-CoA. 2 Acetyl-CoA <=> CoA + Acetoacetyl-CoA (R00238, EC 2.3.1.9). Catalysed by acetyl-CoA C-acetyltransferase: EYB58_03640, EYB58_04425, EYB58_07500, EYB58_08925.

Name of this pathway: Tryptophan metabolism - Desulfobacter hydrogenophilus
KEGG pathway dhg00380
Class: Metabolism > Amino acid metabolism
